Organism: Miscanthus sinensis
Source: MapMan bin assignment (PLAZA 5.0)

Genes assigned to this bin (4):
Misin05G096800, Misin06G053000, Misin07G462100, Misin08G257700

MapMan bin: Protein homeostasis > ubiquitin-proteasome system > ubiquitin-fold protein conjugation > Cullin-based ubiquitylation complexes > SKP1-CUL1-FBX (SCF) E3 ubiquitin ligase complexes > UBQ-E2-recruiting component RBX1
Identifier: 19.2.2.8.1.3
Parent bin: Protein homeostasis > ubiquitin-proteasome system > ubiquitin-fold protein conjugation > Cullin-based ubiquitylation complexes > SKP1-CUL1-FBX (SCF) E3 ubiquitin ligase complexes
